Organism: Phocaeicola salanitronis DSM 18170. Proteins placed by automatic annotation (unreviewed entries).

Sub-pathway: 7,8-dihydroneopterin triphosphate from GTP
Step 1 of 1: GTP cyclohydrolase I (EC 3.5.4.16). Genes: folE (Bacsa_2492, F0R868)
  GTP + H2O = 7,8-dihydroneopterin 3'-triphosphate + formate + H(+) [RHEA:17473]

Pathway: 7,8-dihydroneopterin triphosphate biosynthesis (cofactor biosynthesis) in Phocaeicola salanitronis DSM 18170.
